(R)-pantothenate biosynthesis in Microvirga subterranea

Class: Cofactor biosynthesis. Proteins placed by automatic annotation (unreviewed entries).

Sub-pathway: (R)-pantoate from 3-methyl-2-oxobutanoate
Step 2 of 2: 2-dehydropantoate 2-reductase (EC 1.1.1.169). Genes: DES45_101314 (A0A370HVS1)
  (R)-pantoate + NADP(+) = 2-dehydropantoate + NADPH + H(+) [RHEA:16233]
